Organism: Brassica napus
Source: MapMan bin assignment (PLAZA 5.0)

Genes assigned to this bin (22):
C03p78980, C08p40400, A03p45160, C01p01350, C04p72200, A09p57310, C08p40420, A09p57290, A01p01190, C04p52090, A04p17250, C04p01420, C04p52080, A04p17240, A05p01290, A09p57330, A04p34400, C04p52060, A04p17280, C03p56030, A08p22900, C08p40370

MapMan bin: Nutrient uptake > metal homeostasis > iron > regulation > bHLH-IVa-class iron homeostasis regulator
Identifier: 25.4.2.1.7
Parent bin: Nutrient uptake > metal homeostasis > iron > regulation
